Organism: Hordeum vulgare
Source: MapMan bin assignment (PLAZA 5.0)

U1 small nuclear ribonucleoprotein particle (14):
Horvu_MOREX_7H01G374200 Horvu_MOREX_1H01G295100 Horvu_MOREX_3H01G118000 Horvu_MOREX_6H01G036200 Horvu_MOREX_3H01G574800 Horvu_MOREX_6H01G040000 Horvu_MOREX_6H01G283800 Horvu_MOREX_5H01G717400 Horvu_MOREX_6H01G327700 Horvu_MOREX_2H01G305000 Horvu_MOREX_1H01G146600 Horvu_MOREX_1H01G267900 Horvu_MOREX_1H01G206900 Horvu_MOREX_5H01G755400

Small nuclear ribonucleoprotein particle (26):
Horvu_MOREX_6H01G139300, Horvu_MOREX_5H01G428000, Horvu_MOREX_5H01G660200, Horvu_MOREX_1H01G505100, Horvu_MOREX_2H01G414600, Horvu_MOREX_3H01G373600, Horvu_MOREX_6H01G195900, Horvu_MOREX_3H01G095000, Horvu_MOREX_6H01G592300, Horvu_MOREX_3H01G678000, Horvu_MOREX_1H01G565900, Horvu_MOREX_6H01G125500, Horvu_MOREX_4H01G339100, Horvu_MOREX_4H01G188500, Horvu_MOREX_5H01G536100, Horvu_MOREX_1H01G311200, Horvu_MOREX_3H01G360500, Horvu_MOREX_5H01G733200, Horvu_MOREX_4H01G300600, Horvu_MOREX_7H01G532800, Horvu_MOREX_1H01G531900, Horvu_MOREX_4H01G341600, Horvu_MOREX_4H01G231900, Horvu_MOREX_7H01G440200, Horvu_MOREX_2H01G680300,
Horvu_MOREX_1H01G240700

U4/U6 small nuclear ribonucleoprotein particle (6):
Horvu_MOREX_1H01G539300, Horvu_MOREX_2H01G220600, Horvu_MOREX_4H01G215000, Horvu_MOREX_4H01G358600, Horvu_MOREX_5H01G283400, Horvu_MOREX_6H01G447200

U5 small nuclear ribonucleoprotein particle (7):
Horvu_MOREX_1H01G499100, Horvu_MOREX_7H01G670300, Horvu_MOREX_5H01G330300, Horvu_MOREX_1H01G269900, Horvu_MOREX_7H01G142900, Horvu_MOREX_1H01G281200, Horvu_MOREX_7H01G532400

U4/U6 U5 small nuclear ribonucleoprotein particle (4):
Horvu_MOREX_2H01G452700, Horvu_MOREX_2H01G678000, Horvu_MOREX_5H01G283400, Horvu_MOREX_6H01G530900

MapMan bin: RNA processing > pre-mRNA splicing > U2-type-intron-specific major spliceosome
Identifier: 16.2.1
Parent bin: RNA processing > pre-mRNA splicing
Child terms with annotated genes: RNA processing > pre-mRNA splicing > U2-type-intron-specific major spliceosome > U1 small nuclear ribonucleoprotein particle (snRNP) (14); RNA processing > pre-mRNA splicing > U2-type-intron-specific major spliceosome > U2 small nuclear ribonucleoprotein particle (snRNP) (26); RNA processing > pre-mRNA splicing > U2-type-intron-specific major spliceosome > U4/U6 small nuclear ribonucleoprotein particle (snRNP) (6); RNA processing > pre-mRNA splicing > U2-type-intron-specific major spliceosome > U5 small nuclear ribonucleoprotein particle (snRNP) (7); RNA processing > pre-mRNA splicing > U2-type-intron-specific major spliceosome > U4/U6 U5 small nuclear ribonucleoprotein particle (snRNP) (4)
